Organism: Smittium megazygosporum. Proteins placed by automatic annotation (unreviewed entries).

Sub-pathway: AMP from adenine
Step 1 of 1: adenine phosphoribosyltransferase (EC 2.4.2.7). Genes: BB560_003071 (A0A2T9ZD24)
  AMP + diphosphate = 5-phospho-alpha-D-ribose 1-diphosphate + adenine [RHEA:16609]

Pathway: AMP biosynthesis via salvage pathway (purine metabolism) in Smittium megazygosporum.
